Protein lipoylation via endogenous pathway in Hansschlegelia beijingensis

Class: Protein modification. Proteins placed by automatic annotation (unreviewed entries).

Sub-pathway: protein N(6)-(lipoyl)lysine from octanoyl-[acyl-carrier-protein]
Step 1 of 2: lipoyl(octanoyl) transferase (EC 2.3.1.181). Genes: lipB (GGR24_000700, A0A7W6CXI1)
  octanoyl-[ACP] + L-lysyl-[protein] = N(6)-octanoyl-L-lysyl-[protein] + holo-[ACP] + H(+) [RHEA:17665]
Step 2 of 2: lipoyl synthase (EC 2.8.1.8). Genes: lipA (GGR24_000988, A0A7W6CWF4)
  [[Fe-S] cluster scaffold protein carrying a second [4Fe-4S](2+) cluster] + N(6)-octanoyl-L-lysyl-[protein] + 2 oxidized [2Fe-2S]-[ferredoxin] + 2 S-adenosyl-L-methionine + 4 H(+) = [[Fe-S] cluster scaffold protein] + N(6)-[(R)-dihydrolipoyl]-L-lysyl-[protein] + 4 Fe(3+) + 2 hydrogen sulfide + 2 5'-deoxyadenosine + 2 L-methionine + 2 reduced [2Fe-2S]-[ferredoxin] [RHEA:16585]
